Protein processing in endoplasmic reticulum - Phaeoacremonium minimum
KEGG pathway tmn04141
Organism: Phaeoacremonium minimum (Eukaryotes > Fungi > Ascomycetes > Sordariomycetes)
Genes are placed on KEGG's reference pathway by orthology. The organism may not use every step.
Class: Genetic Information Processing > Folding, sorting and degradation

The endoplasmic reticulum (ER) is a subcellular organelle where proteins are folded with the help of lumenal chaperones. Newly synthesized peptides enter the ER via the sec61 pore and are glycosylated. Correctly folded proteins are packaged into transport vesicles that shuttle them to the Golgi complex. Misfolded proteins are retained within the ER lumen in complex with molecular chaperones. Proteins that are terminally misfolded bind to BiP and are directed toward degradation through the proteasome in a process called ER-associated degradation (ERAD). Accumulation of misfolded proteins in the ER causes ER stress and activates a signaling pathway called the unfolded protein response (UPR). In certain severe situations, however, the protective mechanisms activated by the UPR are not sufficient to restore normal ER function and cells die by apoptosis.

Interactions and regulation (reference wiring, genes placed by orthology):
Key: -> activation, -| inhibition, => induced expression, =| repressed expression, --- binding, -+- dissociation, ..> indirect effect, -/- lost interaction, ... state change.
UCRPA7_4709 [SEC13]/UCRPA7_4114 [SEC31] --- UCRPA7_8340 [SEC23]/UCRPA7_1937 [SEC24]/UCRPA7_5608 [SEC24]; UCRPA7_63 [SAR1]
UCRPA7_6146 [ERO1LB] -> UCRPA7_6589 [PDIA1] group (UCRPA7_6589 [PDIA1], UCRPA7_3096 [PDIA6], UCRPA7_8702 [PDIA6], UCRPA7_8085 [EPS1])
UCRPA7_5936 [BCAP31] --- UCRPA7_5784 [SEC61A]/UCRPA7_3683 [SEC61B]/UCRPA7_2821 [SEC61G]
UCRPA7_2595 [UBXN1_4]/UCRPA7_3550 [NSFL1C] --- UCRPA7_1714 [VCP]
UCRPA7_2446 [NPLOC4] --- UCRPA7_1714 [VCP]; UCRPA7_173 [UFD1]

Genes:
UCRPA7_5784: putative protein transport protein sec61 alpha subunit protein [K10956]
UCRPA7_3683: putative translocon protein sec61beta protein [K09481]
UCRPA7_2821: putative protein transporter sec61 subunit gamma protein [K07342]
UCRPA7_8090: putative translocation protein sec62 protein [K12275]
UCRPA7_372: putative translocation protein sec63 protein [K09540]
UCRPA7_1233: putative oligosaccharyltransferase alpha subunit protein [K12666]
UCRPA7_3666: putative oligosaccharyltransferase subunit ribophorin ii protein [K12667]
UCRPA7_6586: putative defender against cell death 1 protein [K12668]
UCRPA7_2770: putative dolichyl-diphosphooligosaccharide-protein glycotransferase protein [K12669]
UCRPA7_4896: putative dolichyl-di-phosphooligosaccharide-protein glycotransferase protein [K12670]
UCRPA7_7192: putative oligosaccharyl transferase stt3 subunit protein [K07151; EC 2.4.99.18]
UCRPA7_7539: putative mannosyl-oligosaccharide glucosidase protein [K01228; EC 3.2.1.106]
UCRPA7_7817: putative glycoside hydrolase family 63 protein [K01228; EC 3.2.1.106]
UCRPA7_2627: putative heat shock protein 70-like protein [K09486]
UCRPA7_5085: putative glucose-regulated protein [K09490; EC 5.6.1.10]
UCRPA7_797: putative hsp70-like protein [K09490; EC 5.6.1.10]
UCRPA7_1950: putative and tpr domain-containing protein [K09523]
UCRPA7_1582: putative chaperone dnaj 2 protein [K14002]
UCRPA7_5852: putative glycoside hydrolase family 31 protein [K05546; EC 3.2.1.207]
UCRPA7_6759: putative glucosidase 2 subunit beta protein [K08288]
UCRPA7_7724: putative calcium-binding protein precursor cnx1 protein [K08054]
UCRPA7_1109: putative glycoside hydrolase family 47 protein [K01230; EC 3.2.1.113]
UCRPA7_4697: putative glycoside hydrolase family 47 protein [K01230; EC 3.2.1.113]
UCRPA7_6171: putative glycoside hydrolase family 47 protein [K01230; EC 3.2.1.113]
UCRPA7_6490: putative glycoside hydrolase family 47 protein [K01230; EC 3.2.1.113]
UCRPA7_8379: putative class i alpha-mannosidase protein [K01230; EC 3.2.1.113]
UCRPA7_1844: putative mannosyl-oligosaccharide -alpha-mannosidase protein [K23741; EC 3.2.1.209]
UCRPA7_7249: putative mannosyl-oligosaccharide -alpha-mannosidase protein [K23741; EC 3.2.1.209]
UCRPA7_355: putative vesicular integral-membrane protein vip36 protein [K10082]
UCRPA7_6368: putative lectin family integral membrane protein [K10080]
UCRPA7_63: putative small monomeric gtpase protein [K07953; EC 3.6.5.-]
UCRPA7_4709: putative protein transport protein sec13 protein [K14004]
UCRPA7_4114: putative transport protein sec31 protein [K14005]
UCRPA7_8340: putative transport protein sec23 protein [K14006]
UCRPA7_1937: putative transport protein sec24 protein [K14007]
UCRPA7_5608: putative transport protein sec24 protein [K14007]
UCRPA7_2945: putative udp-glucose:glycoprotein glucosyltransferase protein [K11718; EC 2.4.1.-]
UCRPA7_6589: putative protein disulfide isomerase protein [K09580; EC 5.3.4.1]
UCRPA7_3096: putative protein disulfide-isomerase erp38 protein [K09584; EC 5.3.4.1]
UCRPA7_8702: putative disulfide-isomerase a6 precursor protein [K09584; EC 5.3.4.1]
UCRPA7_8085: putative disulfide isomerase protein [K13996; EC 5.3.4.1]
UCRPA7_6146: putative endoplasmic oxidoreductin-1 protein [K10976; EC 1.8.4.-]
UCRPA7_4203: putative glucosidase ii beta subunit-like protein [K10088]
UCRPA7_5936: putative endoplasmic reticulum transmembrane protein [K14009]
UCRPA7_1654: putative der1-like family protein [K13989]
UCRPA7_2595: putative ubx domain protein [K24348]
UCRPA7_3550: putative ubx domain-containing protein [K14012]
UCRPA7_1714: putative cell division control protein 48 protein [K13525]
UCRPA7_2446: putative npl4 family protein [K14015]
UCRPA7_173: putative ubiquitin fusion degradation protein [K14016]
UCRPA7_6149: putative heat shock protein ssb1 protein [K03283]
UCRPA7_916: putative hsp70-like protein [K03283]
UCRPA7_2460: putative chaperone dnaj 2 protein [K09503]
UCRPA7_3883: hypothetical protein [K09503]
UCRPA7_875: putative er associated chaperone protein [K09518]
UCRPA7_8399: putative heat shock protein 90 protein [K04079]
UCRPA7_7861: putative hsp70 nucleotide exchange factor fes1 protein [K09562]
UCRPA7_3971: putative hsp20-like protein [K13993]
UCRPA7_2953: putative otu-like cysteine protease protein [K13719; EC 3.1.2.-]
UCRPA7_6270: putative ubiquitin homeostasis protein lub1 protein [K14018]
UCRPA7_1765: putative uv excision repair protein rad23 protein [K10839]
UCRPA7_6155: putative deubiquitination-protection protein dph1 protein [K04523]
UCRPA7_3737: putative transglutaminase-like superfamily protein [K01456; EC 3.5.1.52]
UCRPA7_4496: putative ubiquitin conjugation factor e4 protein [K10597; EC 2.3.2.27]
UCRPA7_7903: putative eukaryotic translation initiation factor 2 alpha subunit protein [K03237]
UCRPA7_7969: putative serine threonine kinase irei protein [K08852; EC 2.7.11.1, 3.1.26.-]
UCRPA7_4776: putative ring finger membrane protein [K10661; EC 2.3.2.27]
UCRPA7_5789: putative ubiquitin-conjugating enzyme protein [K10578; EC 2.3.2.23]
UCRPA7_5245: putative ubiquitin-conjugating enzyme protein [K04554; EC 2.3.2.23]
UCRPA7_3376: putative ubiquitin-conjugating enzyme e2 protein [K10575; EC 2.3.2.23]
UCRPA7_7811: putative ubiquitin-conjugating enzyme protein [K04555; EC 2.3.2.23]
UCRPA7_482: putative cue domain-containing protein [K14022]
UCRPA7_3766: putative ubiquitin-protein ligase sel1 ubx2 protein [K14026]
UCRPA7_7784: putative e3 ubiquitin-protein ligase chip protein [K09561; EC 2.3.2.27]
UCRPA7_1471: putative ubiquitin-conjugating enzyme e2-16 kda protein [K06689; EC 2.3.2.23]
UCRPA7_1639: putative ring-box protein 1 protein [K03868; EC 2.3.2.32]
UCRPA7_5548: putative cullin family protein [K03347]
UCRPA7_2260: putative scf complex subunit skp1 protein [K03094]
